MapMan bin: Protein biosynthesis > ribosome biogenesis > rRNA biosynthesis > post-transcriptional rRNA modification > methylation > C/D small nucleolar ribonucleoprotein (snoRNP) rRNA methylation complex > methyltransferase component Nop1/fibrillarin
Species: Allium sativum
Database: MapMan bin assignment (PLAZA 5.0)
Identifier: 17.1.1.2.1.5.1
Parent bin: Protein biosynthesis > ribosome biogenesis > rRNA biosynthesis > post-transcriptional rRNA modification > methylation > C/D small nucleolar ribonucleoprotein (snoRNP) rRNA methylation complex

Genes assigned to this bin (1):
- Asa7G06821
